APC/C:Cdh1 mediated degradation of Cdc20 and other APC/C:Cdh1 targeted proteins in late mitosis/early G1

Organism: Rattus norvegicus
Source: Reactome R-RNO-174178; GO: anaphase-promoting complex-dependent catabolic process (GO:0031145)

Inferred computationally, by protein orthology, from the curated human pathway; names of forms and residue numbers follow that pathway's proteins.

Evidence (PubMed): 16413484, 15678131

Parent pathway: APC/C-mediated degradation of cell cycle proteins

Steps in order:

(1) Association of cell cycle proteins with the APC/C:Cdh1 complex
Equation: (APC/C:Cdh1)-targeted cell cycle proteins + phospho-APC/C:Cdh1 complex -> cell cycle proteins:phospho-APC/C:Cdh1 complex
Takes place in: cytosol
Where:
  (APC/C:Cdh1)-targeted cell cycle proteins = any of CDC20, PTTG1, UBE2C, PLK1, AURKA, AURKB
  phospho-APC/C:Cdh1 complex = complex of phosphorylated anaphase promoting complex (APC/C), FZR1
  phosphorylated anaphase promoting complex (APC/C) = complex of CDC26, CDC16, ANAPC4, CDC23, UBE2D1, Anapc15, UBE2E1, Anapc16, UBE2S, ANAPC1, Ghost homologue of ANAPC11, UBE2C, CDC27, ANAPC7, ANAPC2, ANAPC5, ANAPC10 homologue B5DEP3
  cell cycle proteins:phospho-APC/C:Cdh1 complex = complex of (APC/C:Cdh1)-targeted cell cycle proteins, phospho-APC/C:Cdh1 complex
Evidence (PubMed): 10733526, 12446569
Follows, from another pathway: Association of Cdh1 with the APC/C (in Conversion from APC/C:Cdc20 to APC/C:Cdh1 in late anaphase)
Followed by: step 2

(2) Ubiquitination of cell cycle proteins targeted by the APC/C:Cdh1complex
Equation: 4 ubiquitin + cell cycle proteins:phospho-APC/C:Cdh1 complex -> multiubiquitinated cell cycle protein:APC/C:Cdh1 complex
Takes place in: cytosol
Catalyst: cell cycle proteins:phospho-APC/C:Cdh1 complex, ubiquitin-protein transferase activity (active unit: phosphorylated anaphase promoting complex (APC/C)) (EC 6.3.2.19)
Where:
  ubiquitin = any of Uba52(1-76), Ubc(1-76), UBB(1-76), Rps27a(1-76)
  multiubiquitinated cell cycle protein:APC/C:Cdh1 complex = complex of 4 ubiquitin, cell cycle proteins:phospho-APC/C:Cdh1 complex
Evidence (PubMed): 16413484, 15678131
Followed by: step 3
Leads on, in another pathway, to: Multiubiquitination of APC/C-associated Cdh1 (in Autodegradation of Cdh1 by Cdh1:APC/C)

(3) Degradation of multiubiquitinated cell cycle proteins
Equation: multiubiquitinated cell cycle protein:APC/C:Cdh1 complex -> 4 ubiquitin + phospho-APC/C:Cdh1 complex
Takes place in: cytosol
Catalyst: 26S proteasome, endopeptidase activity
Where:
  26S proteasome = complex of 20S core particle, 19S regulatory particle
  20S core particle = complex of 2 20S CP outer ring, 2 20S CP inner ring
  20S CP outer ring = complex of PSMA2, PSMA4, PSMA3, PSMA5, PSMA7, PSMA6, PSMA1
  20S CP inner ring = complex of PSMB2, PSMB4, PSMB1, Homologues of PSMB6, PSMB3, PSMB5, PSMB7
  Homologues of PSMB6 = any of Psmb6l1(35-239), PSMB6
  19S regulatory particle = complex of 19S RP base, 19S RP lid
  19S RP base = complex of PSMC2:PSMC1:PSMD2, ADRM1, PSMC4:PSMC5, PSMC3:PSMC6, PSMD1
  PSMC2:PSMC1:PSMD2 = complex of PSMC2:PSMC1, PSMD2
  PSMC2:PSMC1 = complex of PSMC1, PSMC2
  PSMC4:PSMC5 = complex of PSMC5, PSMC4
  PSMC3:PSMC6 = complex of PSMC3, Ghost homologue of PSMC6
  19S RP lid = complex of PSMD8, 19S RP lid particle 2
  19S RP lid particle 2 = complex of 19S RP Lid Module 1, 19S RP lid particle 3
  19S RP Lid Module 1 = complex of PSMD11, PSMD7:PSMD12:PSMD13:PSMD14
  PSMD7:PSMD12:PSMD13:PSMD14 = complex of PSMD12, PSMD13, Q4V8E2, PSMD7
  19S RP lid particle 3 = complex of A0A8I5ZNE7, Ghost homologue of SEM1, PSMD6
Evidence (PubMed): 16413484, 15678131

(4) RB1 recruits APC/C:Cdh1 complex to SKP2
Equation: B2GUZ0 + RB1 + Cdh1:phospho-APC/C complex -> RB1:SKP2:APC/C:Cdh1
Takes place in: nucleoplasm
Where:
  Cdh1:phospho-APC/C complex = complex of phosphorylated anaphase promoting complex (APC/C), FZR1
  RB1:SKP2:APC/C:Cdh1 = complex of B2GUZ0, RB1, Cdh1:phospho-APC/C complex
Evidence (PubMed): 17187060, 15469821
Follows, from another pathway: RB1 translocates to the nucleus (in Cyclin D associated events in G1)
Followed by: step 5

(5) APC/C:Cdh1 polyubiquitinates SKP2
Equation: RB1:SKP2:APC/C:Cdh1 + 3 Ubiquitin -> PolyUb-SKP2:RB1:phospho-APC/C:Cdh1 complex
Takes place in: nucleoplasm
Catalyst: RB1:SKP2:APC/C:Cdh1, ubiquitin protein ligase activity (active unit: UBE2C) (EC 2.3.2.-)
Where:
  Ubiquitin = any of Uba52(1-76), Ubc(1-76), UBB(1-76), Rps27a(1-76)
  PolyUb-SKP2:RB1:phospho-APC/C:Cdh1 complex = complex of PolyUb-SKP2 homologue B2GUZ0, RB1, Cdh1:phospho-APC/C complex
  PolyUb-SKP2 homologue B2GUZ0: with ubiquitinylated lysine
Evidence (PubMed): 17187060, 15469821
Followed by: step 6

(6) APC/C:Cdh1-mediated degradation of Skp2
Equation: PolyUb-SKP2:RB1:phospho-APC/C:Cdh1 complex -> RB1 + 3 Ubiquitin + Cdh1:phospho-APC/C complex
Takes place in: nucleoplasm
Catalyst: 26S proteasome, endopeptidase activity
Evidence (PubMed): 15014502, 15014503, 17187060

Genes (59): A0A8I5ZNE7, Adrm1, Anapc1, Anapc15, Anapc16, Anapc2, Anapc4, Anapc5, Anapc7, Aurka, Aurkb, B2GUZ0, B5DEP3, Cdc16, Cdc20, Cdc23, Cdc26, Cdc27, Fzr1, Plk1, Psma1, Psma2, Psma3, Psma4, Psma5, Psma6, Psma7, Psmb1, Psmb2, Psmb3, Psmb4, Psmb5, Psmb6, Psmb6l1, Psmb7, Psmc1, Psmc2, Psmc3, Psmc4, Psmc5, Psmd1, Psmd11, Psmd12, Psmd13, Psmd2, Psmd6, Psmd7, Psmd8, Pttg1, Q4V8E2, Rb1, Rps27a, Uba52, Ubb, Ubc, Ube2c, Ube2d1, Ube2e1, Ube2s